Organism: Quercus lobata

Inferred computationally, by protein orthology, from the curated rice pathway; names of forms and residue numbers follow that pathway's proteins.

Steps (the source gives no order):

(1) Arsenite import by aquaporins
Inputs: arsenite(3-) [extracellular region]
Outputs: arsenite(3-) [cytosol]
Enzyme or catalyst: Aquaporins [plasma membrane], arsenite transmembrane transporter activity
Where:
  Aquaporins = any of Homologues of NIP1;1, QL02p082257, NIP5;1, Homologues of PIP2;4, LOC115977783, Homologues of PIP2;7
  Homologues of NIP1;1 = any of LOC115992614, LOC115992677
  Homologues of PIP2;4 = any of LOC115953209, LOC115983477
  Homologues of PIP2;7 = any of LOC115973324

(2) Arsenite import by NRAMP1
Inputs: arsenite(3-) [extracellular region]
Outputs: arsenite(3-) [cytosol]
Enzyme or catalyst: Homologues of NRAMP1 [plasma membrane], arsenite transmembrane transporter activity
Where:
  Homologues of NRAMP1 = any of QL09p033360, QL09p033246, LOC115961625, LOC115961622, QL09p033620, LOC115961624, QL09p033717, LOC115958942

(3) Conversion of As(V) to As(III)
Inputs: arsenate + GSH
Outputs: GSSG + arsenite(3-)
Location: cytosol
Enzyme or catalyst: STR18, arsenate reductase (glutaredoxin) activity (EC 1.20.4.1)
Where:
  arsenate = arsenic acid
  GSH = glutathionate(1-)
  GSSG = glutathione disulfide(2-)

(4) DMAA import
Inputs: DMAA [extracellular region]
Outputs: DMAA [cytosol]
Enzyme or catalyst: QL02p082257 [plasma membrane], obsolete inorganic molecular entity transmembrane transporter activity
Where:
  DMAA = dimethylarsinic acid

(5) MMAA import
Inputs: MMAA [extracellular region]
Outputs: MMAA [cytosol]
Where:
  MMAA = methylarsonic acid

(6) Sequesteration of As(III)
Inputs: As(III)-PC [cytosol]
Outputs: As(III)-PC [plant-type vacuole]
Enzyme or catalyst: Homologues of ABCC1 [plant-type vacuole membrane], ATPase-coupled arsenite transmembrane transporter activity (EC 7.3.2.7)
Where:
  As(III)-PC = complex of GSH, arsenite(3-)
  Homologues of ABCC1 = any of QL05p053935, QL05p053953, LOC115991185, LOC115991729

Genes (21): LOC115953209, LOC115958942, LOC115961622, LOC115961624, LOC115961625, LOC115973324, LOC115977783, LOC115983477, LOC115991185, LOC115991729, LOC115992614, LOC115992677, NIP5;1, QL02p082257, QL05p053935, QL05p053953, QL09p033246, QL09p033360, QL09p033620, QL09p033717, STR18

Pathway: Arsenic uptake and detoxification
Plant Reactome R-QLO-9618218; GO: arsenate ion transmembrane transport (GO:1901684)

Part of: Response to heavy metals